Gut microbiome atlas model msp_0526: Chloroalkane and chloroalkene degradation
Organism: unclassified Clostridiales 4 (metagenomic species pangenome msp_0526)
3 reactions.
The model file names no subsystems; reactions are grouped by the subsystem or pathway that their identifiers have in BiGG, VMH, KEGG or MetaCyc, so a group may be only a fragment of its pathway.

reaction | equation | compartment | EC | gene rule | PMID
rxn06926 | H2O + ATP + H+ + Ethyne + Reducedferredoxin <-> ADP + Phosphate + Ethylene + Oxidizedferredoxin | cytosol | 1.18.6.1 | - | -
trans-3-Chloro-2-propene-1-ol:NAD+ oxidoreductase | NAD + trans-3-Chloro-2-propene-1-ol <-> NADH + H+ + 3-Chloroallyl aldehyde | cytosol | 1.1.1.1 | - | -
cis-3-Chloro-2-propene-1-ol:NAD+ oxidoreductase | NAD + cis-3-Chloro-2-propene-1-ol <-> NADH + H+ + cis-3-Chloroallyl aldehyde | cytosol | 1.1.1.1 | - | -